Pathway: Oxidative phosphorylation - Xenia sp. Carnegie-2017 (soft corals)
KEGG pathway xen00190
Organism: Xenia sp. Carnegie-2017 (soft corals) (Eukaryotes > Animals > other Eumetazoa > Cnidarians)
Genes are placed on KEGG's reference pathway by orthology. The organism may not use every step.
Only part of this genome's gene assignments is listed here.
Class: Metabolism > Energy metabolism

Reactions
  Succinate + Quinone => Fumarate + Hydroquinone. Quinone + Succinate <=> Hydroquinone + Fumarate (R02164, EC 1.3.5.1). Catalysed by succinate dehydrogenase (ubiquinone) flavoprotein subunit: 124433486; succinate dehydrogenase (ubiquinone) iron-sulfur subunit: 124443668; succinate dehydrogenase (ubiquinone) cytochrome b560 subunit: 124446065; succinate dehydrogenase (ubiquinone) membrane anchor subunit: 124445781.
  Ubiquinone + NADH + H+ => Ubiquinol + NAD+. Ubiquinone + NADH + H+ + 4 H+ <=> Ubiquinol + NAD+ + 4 H+ (R11945, EC 7.1.1.2). Catalysed by NADH-ubiquinone oxidoreductase chain 5: 124455315; NADH dehydrogenase (ubiquinone) Fe-S protein 1: 124433507; NADH dehydrogenase (ubiquinone) Fe-S protein 2: 124446098; NADH dehydrogenase (ubiquinone) Fe-S protein 3: 124436556; NADH dehydrogenase (ubiquinone) Fe-S protein 7: 124452123; NADH dehydrogenase (ubiquinone) Fe-S protein 8: 124435048; NADH dehydrogenase (ubiquinone) flavoprotein 1: 124451996; NADH dehydrogenase (ubiquinone) flavoprotein 2: 124436902.
  Ubiquinone + Succinate <=> Ubiquinol + Fumarate (R13223, EC 1.3.5.1). Catalysed by succinate dehydrogenase (ubiquinone) flavoprotein subunit: 124433486; succinate dehydrogenase (ubiquinone) iron-sulfur subunit: 124443668.

Other genes on the map
  124437629: ubiquinol-cytochrome c reductase iron-sulfur subunit [K00411; EC 7.1.1.8]
  124436506: ubiquinol-cytochrome c reductase cytochrome c1 subunit [K00413]
  124445990: ubiquinol-cytochrome c reductase subunit 6 [K00416]
  124438955: F-type H+-transporting ATPase subunit b [K02127]
  124440585: F-type H+-transporting ATPase subunit c [K02128]
  124448444: F-type H+-transporting ATPase subunit f [K02130]
  124449631: F-type H+-transporting ATPase subunit alpha [K02132]
  124456269: F-type H+-transporting ATPase subunit beta [K02133; EC 7.1.2.2]
  124435574: F-type H+-transporting ATPase subunit delta [K02134]
  124437429: F-type H+-transporting ATPase subunit epsilon [K02135]
  124434953: F-type H+-transporting ATPase subunit gamma [K02136]
  124442275: F-type H+-transporting ATPase subunit O [K02137]
  124448638: F-type H+-transporting ATPase subunit d [K02138]
  124447409: F-type H+-transporting ATPase subunit g [K02140]
  124433443: V-type H+-transporting ATPase subunit H [K02144]
  124446515: V-type H+-transporting ATPase subunit A [K02145; EC 7.1.2.2]
  124437559: V-type H+-transporting ATPase subunit d [K02146]
  124443845: V-type H+-transporting ATPase subunit B [K02147]
  124453623: V-type H+-transporting ATPase subunit C [K02148]
  124442456: V-type H+-transporting ATPase subunit D [K02149]
  124438338: V-type H+-transporting ATPase subunit E [K02150]
  124440701: V-type H+-transporting ATPase subunit F [K02151]
  124439628: V-type H+-transporting ATPase subunit G [K02152]
  124444759: V-type H+-transporting ATPase subunit e [K02153]
  124439940: V-type H+-transporting ATPase subunit a [K02154]
  124446000: V-type H+-transporting ATPase 16kDa proteolipid subunit [K02155]
  124448423: heme o synthase [K02257; EC 2.5.1.141]
  124448675: cytochrome c oxidase assembly protein subunit 11 [K02258]
  124444957: heme a synthase [K02259; EC 1.17.99.9]
  124442334: cytochrome c oxidase assembly protein subunit 17 [K02260]
  124455318: cytochrome c oxidase subunit 2-like [K02261]
  124436668: cytochrome c oxidase subunit 4 isoform 2, mitochondrial-like [K02263]
  124433543: cytochrome c oxidase subunit 5a [K02264]
  124438623: cytochrome c oxidase subunit 5b [K02265]
  124434091: cytochrome c oxidase subunit 6a [K02266]
  124449864: cytochrome c oxidase subunit 6b [K02267]
  124450992: cytochrome c oxidase subunit 7c [K02272]
  124440588: V-type H+-transporting ATPase 21kDa proteolipid subunit [K03661]
  124446504: V-type H+-transporting ATPase S1 subunit [K03662]
  124454936: NADH dehydrogenase (ubiquinone) Fe-S protein 4 [K03937]
  124436288: NADH dehydrogenase (ubiquinone) Fe-S protein 6 [K03939]
  124440319: NADH dehydrogenase (ubiquinone) 1 alpha subcomplex subunit 4 [K03948]
  124446491: NADH dehydrogenase (ubiquinone) 1 alpha subcomplex subunit 5 [K03949]
  124450044: NADH dehydrogenase (ubiquinone) 1 alpha subcomplex subunit 6 [K03950]
  124435726: NADH dehydrogenase (ubiquinone) 1 alpha subcomplex subunit 8 [K03952]
  124442429: NADH dehydrogenase (ubiquinone) 1 alpha subcomplex subunit 9 [K03953]
  124439834: NADH dehydrogenase (ubiquinone) 1 alpha subcomplex subunit 10 [K03954]
  124448258: NADH dehydrogenase (ubiquinone) 1 alpha/beta subcomplex 1, acyl-carrier protein [K03955]
  124440031: NADH dehydrogenase (ubiquinone) 1 alpha subcomplex subunit 11 [K03956]
  124439074: NADH dehydrogenase (ubiquinone) 1 beta subcomplex subunit 8 [K03964]
  124437208: NADH dehydrogenase (ubiquinone) 1 beta subcomplex subunit 9 [K03965]
  124449436: NADH dehydrogenase (ubiquinone) 1 beta subcomplex subunit 10 [K03966]
  124439110: cytochrome c [K08738]
  124433880: NADH dehydrogenase (ubiquinone) 1 alpha subcomplex subunit 12 [K11352]
  124444356: phospholysine phosphohistidine inorganic pyrophosphate phosphatase [K11725; EC 3.6.1.1, 3.1.3.-]
  124457951: inorganic pyrophosphatase-like [K11726; EC 3.6.1.1]

Modules complete in this genome
  Succinate dehydrogenase (ubiquinone) (M00148)
  V-type ATPase, eukaryotes (M00160)
